Sulfur metabolism in Eubacterium hallii L2 7
Subsystem of AGORA2 Eubacterium hallii L2 7, a genome-scale metabolic model of Eubacterium hallii L2 7, version 2.01. It holds 4 reactions and 11 genes.

1. Sulfate adenyltransferase (SADT2), EC 2.7.7.4
   ATP + GTP + H2O + sulfate → 5-adenylyl sulfate(2-) + GDP + phosphate + Diphosphate  (cytosol)
   Genes: (g.1364.peg.2240 or g.1364.peg.2118) and (g.1364.peg.2639 or g.1364.peg.2753)
   MetaNetX MNXR69878

2. AMP,sulfite:(FAD) oxidoreductase (AMPSO3OX), EC 1.8.99.2
   AMP + FAD + 2 H+ + Sulfite ⇌ 5-adenylyl sulfate(2-) + FADH2  (cytosol)
   Genes: g.1364.peg.2850 and g.1364.peg.2853
   MetaNetX MNXR85785

3. Thioredoxin reductase (EC 1.8.1.9) (TRDRr)
   H+ + NADPH + Oxidized thioredoxin ⇌ NADP+ + Reduced thioredoxin  (cytosol)
   Genes: g.1364.peg.2659
   MetaNetX MNXR84310

4. Thiosulfate thiol sulfurtransferase (TSULST)
   2 Reduced glutathione + thiosulfate(2-) ⇌ Oxidized glutathione + Hydrogen sulfide + Sulfite  (cytosol)
   Genes: g.1364.peg.1885 or g.1364.peg.1946 or g.1364.peg.2471 or g.1364.peg.2530
   MetaNetX MNXR84885

Genes: g.1364.peg.2850, g.1364.peg.2853, g.1364.peg.2240, g.1364.peg.2118, g.1364.peg.2639, g.1364.peg.2753, g.1364.peg.2659, g.1364.peg.1885, g.1364.peg.1946, g.1364.peg.2471, g.1364.peg.2530